Fc epsilon RI signaling pathway - Balaenoptera acutorostrata scammoni (minke whale)
KEGG pathway bacu04664
Organism: Balaenoptera acutorostrata scammoni (minke whale) (Eukaryotes > Animals > Mammals > Artiodactyla)
Genes are placed on KEGG's reference pathway by orthology. The organism may not use every step.
Class: Organismal Systems > Immune system

[Interactions and regulation (reference wiring, genes placed by orthology)]
* 103002153 [IGH] group (103002153 [IGH], 103002419 [IGH], 103003240 [IGH], 103004077 [IGH]) activates the complex of MS4A2 + FCER1A + FCER1G.
* INPP5D inhibits Phosphatidylinositol-3,4,5-trisphosphate.
* Phosphatidylinositol-3,4,5-trisphosphate binds PLCG1/PLCG2.
* PLCG1/PLCG2 activates D-myo-Inositol 1,4,5-trisphosphate.
* LYN activates MS4A2, FCER1G, BTK and SYK by phosphorylation.
* LYN inhibits FYN.
* BTK activates PLCG1/PLCG2 by phosphorylation.
* FYN activates GAB2 by phosphorylation.
* GAB2 activates PIK3CA group (PIK3CA, PIK3CB, PIK3CD, PIK3R1, PIK3R3, PIK3R2).
* PIK3CA group activates PDPK1 and RAC1/RAC2/RAC3.
* PDPK1 activates AKT3/AKT2/AKT1.
* RAC1/RAC2/RAC3 activates MAP2K4/MAP2K7 and MAP2K3/MAP2K6.
* MAP2K3/MAP2K6 activates MAPK13 group (MAPK13, MAPK14, MAPK11, MAPK12, 102999798 [P38]).
* MAP2K4/MAP2K7 activates MAPK8/MAPK9/MAPK10.
* SYK activates PLCG1/PLCG2, PIK3CA group, LCP2, VAV2/VAV1/VAV3 and LAT by phosphorylation.
* SYK activates GAB2.
* SYK binds FCER1G.
* LCP2 activates PLCG1/PLCG2 and VAV2/VAV1/VAV3.
* VAV2/VAV1/VAV3 activates RAC1/RAC2/RAC3.
* LAT activates GRB2.
* GRB2 activates SOS1/SOS2.
* SOS1/SOS2 activates HRAS/KRAS/NRAS.
* HRAS/KRAS/NRAS activates RAF1.
* RAF1 activates MAP2K1/MAP2K2.
* MAP2K1/MAP2K2 activates MAPK1/MAPK3 by phosphorylation.
* MAPK1/MAPK3 activates PLA2G4B group (PLA2G4B, PLA2G4F, PLA2G4D, PLA2G4E, PLA2G4A).
* PLA2G4B group activates Arachidonate.
* 103002153 [IGH] group activates the complex of FCER1G + MS4A2 + FCER1A.

[Genes]
* ALOX5 (103009115): arachidonate 5-lipoxygenase [K00461; EC 1.13.11.34]
* PIK3CA (103012691): phosphatidylinositol-4,5-bisphosphate 3-kinase catalytic subunit alpha [K00922; EC 2.7.1.153]
* PIK3CB (103012931): phosphatidylinositol-4,5-bisphosphate 3-kinase catalytic subunit beta [K00922; EC 2.7.1.153]
* PIK3CD (103014043): phosphatidylinositol-4,5-bisphosphate 3-kinase catalytic subunit delta [K00922; EC 2.7.1.153]
* PLCG1 (103016663): phospholipase C gamma 1 [K01116; EC 3.1.4.11]
* PIK3R1 (103007464): phosphoinositide-3-kinase regulatory subunit 1 [K02649]
* PIK3R3 (103008077): phosphoinositide-3-kinase regulatory subunit 3 [K02649]
* PIK3R2 (103009307): phosphoinositide-3-kinase regulatory subunit 2 [K02649]
* PRKCA (103004532): protein kinase C alpha [K02677; EC 2.7.11.13]
* HRAS (103006545): HRas proto-oncogene, GTPase [K02833]
* INPP5D (103008465): inositol polyphosphate-5-phosphatase D [K03084; EC 3.1.3.86]
* SOS1 (102999196): SOS Ras/Rac guanine nucleotide exchange factor 1 [K03099]
* SOS2 (103019365): SOS Ras/Rho guanine nucleotide exchange factor 2 [K03099]
* TNF (103005897): tumor necrosis factor [K03156]
* GRB2 (103010512): growth factor receptor bound protein 2 [K04364]
* RAF1 (103014337): Raf-1 proto-oncogene, serine/threonine kinase [K04366; EC 2.7.11.1]
* MAP2K1 (103017381): mitogen-activated protein kinase kinase 1 [K04368; EC 2.7.12.2]
* MAP2K2 (103018627): mitogen-activated protein kinase kinase 2 [K04369; EC 2.7.12.2]
* MAPK1 (102999619): mitogen-activated protein kinase 1 [K04371; EC 2.7.11.24]
* MAPK3 (103002590): mitogen-activated protein kinase 3 [K04371; EC 2.7.11.24]
* RAC1 (103007995): ras-related C3 botulinum toxin substrate 1 (rho family, small GTP binding protein Rac1) [K04392]
* MAP2K4 (103012105): mitogen-activated protein kinase kinase 4 [K04430; EC 2.7.12.2]
* MAP2K7 (103011683): mitogen-activated protein kinase kinase 7 [K04431; EC 2.7.12.2]
* MAP2K3 (103019100): mitogen-activated protein kinase kinase 3 [K04432; EC 2.7.12.2]
* MAP2K6 (103012537): mitogen-activated protein kinase kinase 6 [K04433; EC 2.7.12.2]
* MAPK8 (102997603): mitogen-activated protein kinase 8 [K04440; EC 2.7.11.24]
* MAPK9 (103007019): mitogen-activated protein kinase 9 [K04440; EC 2.7.11.24]
* MAPK10 (103008728): mitogen-activated protein kinase 10 [K04440; EC 2.7.11.24]
* 102999798: mitogen-activated protein kinase 12-like [K04441; EC 2.7.11.24]
* MAPK13 (103002378): mitogen-activated protein kinase 13 [K04441; EC 2.7.11.24]
* MAPK14 (103008537): mitogen-activated protein kinase 14 [K04441; EC 2.7.11.24]
* MAPK11 (103009561): p38 MAP kinase [K04441; EC 2.7.11.24]
* MAPK12 (103009947): mitogen-activated protein kinase 12 [K04441; EC 2.7.11.24]
* AKT3 (103002026): AKT serine/threonine kinase 3 [K04456; EC 2.7.11.1]
* AKT2 (103004139): AKT serine/threonine kinase 2 [K04456; EC 2.7.11.1]
* AKT1 (103013147): AKT serine/threonine kinase 1 [K04456; EC 2.7.11.1]
* IL3 (103019984): interleukin 3 [K04736]
* CSF2 (103005117): colony stimulating factor 2 [K05427]
* IL5 (103009165): interleukin 5 [K05428]
* IL4 (103010027): interleukin 4 [K05430]
* IL13 (103009740): interleukin 13 [K05435]
* FYN (103012275): FYN proto-oncogene, Src family tyrosine kinase [K05703; EC 2.7.10.2]
* VAV2 (103002083): vav guanine nucleotide exchange factor 2 [K05730]
* VAV1 (103018979): vav guanine nucleotide exchange factor 1 [K05730]
* VAV3 (103019070): vav guanine nucleotide exchange factor 3 [K05730]
* LYN (103001606): LYN proto-oncogene, Src family tyrosine kinase [K05854; EC 2.7.10.2]
* SYK (103013608): spleen associated tyrosine kinase [K05855; EC 2.7.10.2]
* PLCG2 (103014764): phospholipase C gamma 2 [K05859; EC 3.1.4.11]
* PDPK1 (103010966): 3-phosphoinositide dependent protein kinase 1 [K06276; EC 2.7.11.1]
* 103002153: putative V-set and immunoglobulin domain-containing-like protein IGHV4OR15-8-like [K06856]
* 103002419: putative V-set and immunoglobulin domain-containing-like protein IGHV4OR15-8-like [K06856]
* 103003240: putative V-set and immunoglobulin domain-containing-like protein IGHV4OR15-8-like [K06856]
* 103004077: putative V-set and immunoglobulin domain-containing-like protein IGHV4OR15-8-like [K06856]
* LCP2 (103010545): lymphocyte cytosolic protein 2 [K07361]
* LAT (103019975): linker for activation of T-cells [K07362]
* BTK (103007481): Bruton tyrosine kinase [K07370; EC 2.7.10.2]
* KRAS (103015457): KRAS proto-oncogene, GTPase [K07827]
* NRAS (103004931): neuroblastoma RAS viral oncogene homolog [K07828]
* RAC2 (103006132): ras-related C3 botulinum toxin substrate 2 (rho family, small GTP binding protein Rac2) [K07860]
* RAC3 (103019253): ras-related C3 botulinum toxin substrate 3 (rho family, small GTP binding protein Rac3) [K07861]
* FCER1G (103012370): uncharacterized LOC103012370 [K07983]
* FCER1A (103012281): high affinity immunoglobulin epsilon receptor subunit alpha [K08089]
* MS4A2 (103020959): membrane spanning 4-domains A2 [K08090]
* GAB2 (103015342): GRB2-associated-binding protein 2 [K08091]
* PLA2G4B (102999275): phospholipase A2 group IVB [K16342; EC 3.1.1.4]
* PLA2G4F (103008898): phospholipase A2 group IVF [K16342; EC 3.1.1.4]
* PLA2G4D (103009192): phospholipase A2 group IVD [K16342; EC 3.1.1.4]
* PLA2G4E (103012091): cytosolic phospholipase A2 epsilon-like [K16342; EC 3.1.1.4]
* PLA2G4A (103012675): cytosolic phospholipase A2-like [K16342; EC 3.1.1.4]
* ALOX5AP (103010301): arachidonate 5-lipoxygenase-activating protein [K20735]
